Taurine and hypotaurine metabolism in unclassified Coriobacteriia (metagenomic species pangenome msp_0518)
Subsystem of Gut microbiome atlas model msp_0518, a genome-scale metabolic model of unclassified Coriobacteriia (metagenomic species pangenome msp_0518). It holds 4 reactions.
The model file names no subsystems; reactions are grouped by the subsystem or pathway that their identifiers have in BiGG, VMH, KEGG or MetaCyc, so a group may be only a fragment of its pathway.

- ADP + Acetylphosphate => ATP + Acetate + H+ in the cytosol. ATP:acetate phosphotransferase (EC 2.7.2.1, 2.7.2.15), no gene assigned.
- H2O + NAD + 3-Sulfinoalanine => NADH + H+ + L-Cysteate in the cytosol. rxn01758, no gene assigned.
- H+ + L-Cysteate => CO2 + Taurine in the cytosol. 3-Sulfoalanine carboxy-lyase (EC 4.1.1.15, 4.1.1.29), no gene assigned.
- H+ + 3-Sulfinoalanine => CO2 + Hypotaurine in the cytosol. 3-Sulfino-L-alanine carboxy-lyase (EC 4.1.1.15, 4.1.1.29), no gene assigned.